MapMan bin: nucleotide metabolism > synthesis > purine > AICAR transformylase
Species: Eucalyptus grandis
Database: MapMan bin assignment (MapMan 3, Phytozome 201)
Identifier: 23.1.2.9
Parent bin: nucleotide metabolism > synthesis > purine

Genes assigned to this bin (6):
EUGRSUZ_A00705, EUGRSUZ_A00699, LOC104432451, EUGRSUZ_L01257, LOC104432108, EUGRSUZ_A00697
